One subsystem of Gut microbiome atlas model msp_0371, a genome-scale metabolic model of unclassified Roseburia (metagenomic species pangenome msp_0371): 11 reactions.
The model file names no subsystems; reactions are grouped by the subsystem or pathway that their identifiers have in BiGG, VMH, KEGG or MetaCyc, so a group may be only a fragment of its pathway.

- ATP + PRPP → PPi + Phosphoribosyl-ATP in the cytosol. 1-(5-Phospho-D-ribosyl)-ATP:pyrophosphate phosphoribosyl-transferase (EC 2.4.2.17), no gene assigned.
- H2O + Phosphoribosyl-ATP → PPi + Phosphoribosyl-AMP in the cytosol. Phosphoribosyl-ATP pyrophosphohydrolase (EC 3.6.1.31), no gene assigned.
- H2O + Phosphoribosyl-AMP ⇌ phosphoribosylformiminoaicar-phosphate in the cytosol. 1-(5-phospho-D-ribosyl)-AMP 1,6-hydrolase (EC 3.5.4.19), no gene assigned.
- phosphoribosylformiminoaicar-phosphate ⇌ phosphoribulosylformimino-AICAR-phosphate in the cytosol. N-(5'-Phospho-D-ribosylformimino)-5-amino-1- (EC 5.3.1.16), no gene assigned.
- L-Glutamine + phosphoribulosylformimino-AICAR-phosphate → L-Glutamate + H+ + D-erythro-imidazol-glycerol-phosphate + AICAR in the cytosol. Imidazole-glycerol-3-phosphate synthase (EC 2.4.2.-, 4.1.3.-, 4.3.2.10), no gene assigned.
- L-Glutamate + Formamide → H2O + N-Formimino-L-glutamate in the cytosol. N-Formimino-L-glutamate formiminohydrolase (EC 3.5.3.8), no gene assigned.
- 2-Oxoglutarate + L-histidinol-phosphate ⇌ L-Glutamate + imidazole acetol-phosphate in the cytosol. 5-Amino-2-oxopentanoate:2-oxoglutarate aminotransferase (EC 2.6.1.9), no gene assigned.
- D-erythro-imidazol-glycerol-phosphate → H2O + imidazole acetol-phosphate in the cytosol. D-erythro-1-(Imidazol-4-yl)glycerol 3-phosphate hydro-lyase (EC 4.2.1.19), no gene assigned.
- L-Histidine ⇌ NH3 + Urocanate in the cytosol. L-Histidine ammonia-lyase (EC 4.3.1.3), no gene assigned.
- H2O + 4-Imidazolone-5-propanoate → N-Formimino-L-glutamate in the cytosol. 4-imidazolone-5-propanoate amidohydrolase (EC 3.5.2.7), no gene assigned.
- H2O + L-histidinol-phosphate → Phosphate + H+ + L-Histidinol in the cytosol. L-Histidinol-phosphate phosphohydrolase (EC 3.1.3.15), no gene assigned.

Subsystem: Histidine metabolism